# Protein modification > S-nitrosylation > protein-S-nitrosothiol reductase (TRX5)

Organism: Acer truncatum
Source: MapMan bin assignment (PLAZA 5.0)

Genes assigned to this bin (3):
- Atru.chr3.741
- Atru.chr13.387
- Atru.chr13.386

Identifier: 18.7.2
Parent bin: Protein modification > S-nitrosylation
